Pathway: Folate transport and metabolism - Osmerus eperlanus (European smelt)
KEGG pathway oep04981
Organism: Osmerus eperlanus (European smelt) (Eukaryotes > Animals > Fishes > other Teleostei)
Projected from a reference pathway through KEGG orthologs, so not all of it need apply to this organism.
Class: Organismal Systems > Digestive system

## Genes
dhfr (134015247): dihydrofolate reductase [K00287; EC 1.5.1.3]
zgc:153031 (134020763): dihydrofolate reductase [K00287; EC 1.5.1.3]
mthfd1a (134024841): methylenetetrahydrofolate dehydrogenase (NADP+) / methenyltetrahydrofolate cyclohydrolase / formyltetrahydrofolate synthetase [K00288; EC 1.5.1.5, 3.5.4.9, 6.3.4.3]
mthfd1b (134026898): methylenetetrahydrofolate dehydrogenase (NADP+) / methenyltetrahydrofolate cyclohydrolase / formyltetrahydrofolate synthetase [K00288; EC 1.5.1.5, 3.5.4.9, 6.3.4.3]
134011943: betaine-homocysteine S-methyltransferase [K00544; EC 2.1.1.5]
bhmt (134038755): betaine-homocysteine S-methyltransferase [K00544; EC 2.1.1.5]
zgc:172121 (134011211): homocysteine S-methyltransferase [K00547; EC 2.1.1.10]
mtr (134031174): 5-methyltetrahydrofolate--homocysteine methyltransferase [K00548; EC 2.1.1.13]
tyms (134034672): thymidylate synthase [K00560; EC 2.1.1.45]
shmt2 (134028669): glycine hydroxymethyltransferase [K00600; EC 2.1.2.1]
shmt1 (134039594): glycine hydroxymethyltransferase [K00600; EC 2.1.2.1]
134015416: folylpolyglutamate synthase, mitochondrial-like isoform X1 [K01930; EC 6.3.2.17]
fpgs (134033314): folylpolyglutamate synthase, mitochondrial [K01930; EC 6.3.2.17]
mthfs (134027818): 5-formyltetrahydrofolate cyclo-ligase [K01934; EC 6.3.3.2]
abcc6a (134008602): ATP-binding cassette, subfamily C (CFTR/MRP), member 1 [K05665; EC 7.6.2.3]
abcc1 (134012995): ATP-binding cassette, subfamily C (CFTR/MRP), member 1 [K05665; EC 7.6.2.3]
134038523: ATP-binding cassette, subfamily C (CFTR/MRP), member 1 [K05665; EC 7.6.2.3]
abcc2 (134021983): ATP-binding cassette, subfamily C (CFTR/MRP), member 2 [K05666]
abcc3 (134030788): ATP-binding cassette, subfamily C (CFTR/MRP), member 3 [K05667]
abcc5 (134028606): ATP-binding cassette, subfamily C (CFTR/MRP), member 5 [K05668]
wu:fb13g09 (134032262): ATP-binding cassette, subfamily C (CFTR/MRP), member 5 [K05668]
134007761: ATP-binding cassette sub-family C member 4-like [K05673]
abcg2b (134009050): (RefSeq) broad substrate specificity ATP-binding cassette transporter ABCG2b [K05681]
abcg2a (134015519): (RefSeq) broad substrate specificity ATP-binding cassette transporter ABCG2 [K05681]
abcg2d (134033974): (RefSeq) broad substrate specificity ATP-binding cassette transporter ABCG2d [K05681]
slc22a6l (134014042): MFS transporter, OCT family, solute carrier family 22 (organic anion transporter), member 6 [K08203]
folr (134029052): folate receptor [K13649]
slco2b1 (134039468): solute carrier organic anion transporter family, member 2B [K14352]
slc19a1 (134007691): solute carrier family 19 (folate transporter), member 1 [K14609]
zgc:174356 (134026666): MFS transporter, PCFT/HCP family, solute carrier family 46 (folate transporter), member 1 [K14613]
slc46a1 (134028785): MFS transporter, PCFT/HCP family, solute carrier family 46 (folate transporter), member 1 [K14613]
mthfr (134019124): methylenetetrahydrofolate reductase (NADPH) [K25004; EC 1.5.1.53]
